AMP biosynthesis via de novo pathway in Arcticibacter pallidicorallinus

Class: Purine metabolism. Proteins placed by automatic annotation (unreviewed entries).

Sub-pathway: AMP from IMP
Step 1 of 2: adenylosuccinate synthase (EC 6.3.4.4). Genes: purA (B0I27_10643, A0A2T0U2Z0)
  IMP + L-aspartate + GTP = N(6)-(1,2-dicarboxyethyl)-AMP + GDP + phosphate + 2 H(+) [RHEA:15753]
Step 2 of 2: adenylosuccinate lyase (EC 4.3.2.2). Genes: B0I27_104268 (A0A2T0U5W6)
  (2S)-2-[5-amino-1-(5-phospho-beta-D-ribosyl)imidazole-4-carboxamido]succinate = 5-amino-1-(5-phospho-beta-D-ribosyl)imidazole-4-carboxamide + fumarate [RHEA:23920]
  N(6)-(1,2-dicarboxyethyl)-AMP = fumarate + AMP [RHEA:16853]
